Coenzyme A biosynthesis in Prolixibacter bellariivorans

Class: Cofactor biosynthesis. Proteins placed by automatic annotation (unreviewed entries).

Sub-pathway: CoA from (R)-pantothenate
Step 1 of 5: pantothenate kinase (EC 2.7.1.33). Genes: coaX (PbJCM13498_15950, A0A5M4AXW4), coaX (PbJCM13498_20110, A0A5M4AZJ8)
  (R)-pantothenate + ATP = (R)-4'-phosphopantothenate + ADP + H(+) [RHEA:16373]
Step 4 of 5: pantetheine-phosphate adenylyltransferase (EC 2.7.7.3). Genes: coaD (PbJCM13498_09930, A0A5M4AW12)
  (R)-4'-phosphopantetheine + ATP + H(+) = 3'-dephospho-CoA + diphosphate [RHEA:19801]
Step 5 of 5: dephospho-CoA kinase (EC 2.7.1.24). Genes: coaE (PbJCM13498_31460, A0A5M4B397)
  3'-dephospho-CoA + ATP = ADP + CoA + H(+) [RHEA:18245]
